PS > lightreaction > cytochrome b6/f > subunit 4 (PETD)
Eucalyptus grandis, MapMan bin assignment (MapMan 3, Phytozome 201)

Identifier: 1.1.3.2
Parent bin: PS > lightreaction > cytochrome b6/f

Genes assigned to this bin (1):
- EUGRSUZ_E04205
